One subsystem of AGORA2 Paenisporosarcina sp TG 14, a genome-scale metabolic model of Paenisporosarcina sp TG 14, version 2.01: 16 reactions and 22 genes.
Reactions are grouped by the subsystem they have in other AGORA2 strains.

1. ATP phosphoribosyltransferase, EC 2.4.2.17
   ATP + 5-Phospho-alpha-D-ribose 1-diphosphate -> Diphosphate + 1-(5-Phosphoribosyl)-ATP  (cytoplasm)
   Genes: C406_RS0103390 or (unknown gene and C406_RS0103395)

2. phosphoribosyl-ATP pyrophosphatase, EC 3.6.1.31
   H2O + 1-(5-Phosphoribosyl)-ATP -> H+ + Diphosphate + 1-(5-Phosphoribosyl)-AMP  (cytoplasm)
   Genes: C406_RS0103360 and C406_RS0103360

3. phosphoribosyl-AMP cyclohydrolase, EC 3.5.4.19
   H2O + 1-(5-Phosphoribosyl)-AMP -> 1-(5-Phosphoribosyl)-5-[(5-phosphoribosylamino)methylideneamino]imidazole-4-carboxamide  (cytoplasm)
   Genes: C406_RS0103360 and C406_RS0103360

4. 1-(5-phosphoribosyl)-5-[(5-phosphoribosylamino)methylideneamino)imidazole-4-carboxamide isomerase, EC 5.3.1.16
   1-(5-Phosphoribosyl)-5-[(5-phosphoribosylamino)methylideneamino]imidazole-4-carboxamide <-> 5-[(5-phospho-1-deoxyribulos-1-ylamino)methylideneamino]-1-(5-phosphoribosyl)imidazole-4-carboxamide  (cytoplasm)
   Genes: C406_RS0103370

5. Imidazole-glycerol-3-phosphate synthase, EC 2.4.2.-
   L-glutamine + 5-[(5-phospho-1-deoxyribulos-1-ylamino)methylideneamino]-1-(5-phosphoribosyl)imidazole-4-carboxamide -> 5-Amino-1-(5-Phospho-D-ribosyl)imidazole-4-carboxamide + D-erythro-1-(Imidazol-4-yl)glycerol 3-phosphate + L-glutamate + H+  (cytoplasm)
   Genes: C406_RS0103365 and C406_RS0103375

6. imidazoleglycerol-phosphate dehydratase, EC 4.2.1.19
   D-erythro-1-(Imidazol-4-yl)glycerol 3-phosphate -> H2O + 3-(Imidazol-4-yl)-2-oxopropyl phosphate  (cytoplasm)
   Genes: C406_RS0103380

7. Histidinol-phosphate aminotransferase (EC 2.6.1.9)
   2-Oxoglutarate + L-Histidinol phosphate <-> L-glutamate + 3-(Imidazol-4-yl)-2-oxopropyl phosphate  (cytoplasm)
   Genes: C406_RS0116910 and C406_RS0116910

8. histidinol-phosphatase, EC 3.1.3.15
   H2O + L-Histidinol phosphate -> L-Histidinol + phosphate  (cytoplasm)
   Genes: C406_RS0107220

9. L-histidinol:NAD+ oxidoreductase
   L-Histidinol + NAD+ <-> H+ + L-Histidinal + NADH  (cytoplasm)
   Genes: C406_RS0103385

10. L-histidinal:NAD+ oxidoreductase
   H2O + L-Histidinal + NAD+ -> 2 H+ + L-histidine + NADH  (cytoplasm)
   Genes: C406_RS0103385

11. Histidase, EC 4.3.1.3
   L-histidine -> Ammonium + Urocanate  (cytoplasm)
   Genes: C406_RS0103220

12. Urocanase, EC 4.2.1.49
   H2O + Urocanate -> 4-Imidazolone-5-propanoate  (cytoplasm)
   Genes: C406_RS0112555

13. Imidazolonepropionase, EC 3.5.2.7
   4-Imidazolone-5-propanoate + H2O -> N-Formimidoyl-L-glutamate + H+  (cytoplasm)
   Genes: C406_RS0112560

14. formimidoylglutamase, EC 3.5.3.8
   N-Formimidoyl-L-glutamate + H2O + H+ -> Formamide + L-glutamate  (cytoplasm)
   Genes: C406_RS0112565

15. Imidazole Acetaldeyde Dehydrogenase, EC 1.2.1.3
   H2O + imidazole-4-acetaldehyde + NAD+ -> 2 H+ + imidazol-4-ylacetate + NADH  (cytoplasm)
   Genes: C406_RS0114440 or C406_RS0115965 or C406_RS0104325 or C406_RS0101565 or C406_RS0100130 or C406_RS0105385

16. iad[c] amidohydrolase, EC 3.5.1.4
   H2O + Indole-3-acetamide -> indole-3-acetate + Ammonium  (cytoplasm)
   Genes: C406_RS0116030 or C406_RS0117610

Subsystem: Histidine metabolism